Peptidoglycan biosynthesis - Actinoplanes friuliensis
KEGG pathway afs00550
Organism: Actinoplanes friuliensis (Prokaryotes > Bacteria > Actinomycetota > Actinoplanes)
Genes are placed on KEGG's reference pathway by orthology. The organism may not use every step.
Class: Metabolism > Glycan biosynthesis and metabolism

Reactions
* UDP-N-acetyl-alpha-D-glucosamine => UDP-N-acetyl-3-(1-carboxyvinyl)-D-glucosamine. Phosphoenolpyruvate + UDP-N-acetyl-alpha-D-glucosamine <=> UDP-N-acetyl-3-(1-carboxyvinyl)-D-glucosamine + Orthophosphate (R00660, EC 2.5.1.7). Catalysed by UDP-N-acetylglucosamine 1-carboxyvinyltransferase: AFR_37310, AFR_09345.
* UDP-N-acetyl-3-(1-carboxyvinyl)-D-glucosamine => UDP-N-acetylmuramate. UDP-N-acetylmuramate + NAD+ <=> UDP-N-acetyl-3-(1-carboxyvinyl)-D-glucosamine + NADH + H+ (R03191, EC 1.3.1.98). Catalysed by UDP-N-acetylmuramate dehydrogenase: murB (AFR_40615).
* UDP-N-acetylmuramate => UDP-N-acetylmuramoyl-L-alanine. ATP + UDP-N-acetylmuramate + L-Alanine <=> ADP + Orthophosphate + UDP-N-acetylmuramoyl-L-alanine (R03193, EC 6.3.2.8). Catalysed by UDP-N-acetylmuramate--alanine ligase: AFR_10015.
* UDP-N-acetylmuramoyl-L-alanyl-gamma-D-glutamyl-L-lysine + D-Alanyl-D-alanine => UDPMurNAc(oyl-L-Ala-D-gamma-Glu-L-Lys-D-Ala-D-Ala). ATP + UDP-N-acetylmuramoyl-L-alanyl-gamma-D-glutamyl-L-lysine + D-Alanyl-D-alanine <=> ADP + Orthophosphate + UDPMurNAc(oyl-L-Ala-D-gamma-Glu-L-Lys-D-Ala-D-Ala) (R04573, EC 6.3.2.10). Catalysed by UDP-N-acetylmuramoyl-tripeptide--D-alanyl-D-alanine ligase: AFR_10845, AFR_09995.
* UDPMurNAc(oyl-L-Ala-D-gamma-Glu-L-Lys-D-Ala-D-Ala) + di-trans,poly-cis-Undecaprenyl phosphate => MurAc(oyl-L-Ala-D-gamma-Glu-L-Lys-D-Ala-D-Ala)-diphospho-undecaprenol. UDPMurNAc(oyl-L-Ala-D-gamma-Glu-L-Lys-D-Ala-D-Ala) + di-trans,poly-cis-Undecaprenyl phosphate <=> UMP + MurAc(oyl-L-Ala-D-gamma-Glu-L-Lys-D-Ala-D-Ala)-diphospho-undecaprenol (R05629, EC 2.7.8.13). Catalysed by phospho-N-acetylmuramoyl-pentapeptide-transferase: mraY (AFR_34650), mraY (AFR_10000).
* MurAc(oyl-L-Ala-D-gamma-Glu-L-Lys-D-Ala-D-Ala)-diphospho-undecaprenol => Undecaprenyl-diphospho-N-acetylmuramoyl-(N-acetylglucosamine)-L-alanyl-gamma-D-glutamyl-L-lysyl-D-alanyl-D-alanine. MurAc(oyl-L-Ala-D-gamma-Glu-L-Lys-D-Ala-D-Ala)-diphospho-undecaprenol + UDP-N-acetyl-alpha-D-glucosamine <=> Undecaprenyl-diphospho-N-acetylmuramoyl-(N-acetylglucosamine)-L-alanyl-gamma-D-glutamyl-L-lysyl-D-alanyl-D-alanine + UDP (R05662, EC 2.4.1.227). Catalysed by UDP-N-acetylglucosamine--N-acetylmuramyl-(pentapeptide) pyrophosphoryl-undecaprenol N-acetylglucosamine transferase: AFR_10010.
* Undecaprenyl-diphospho-N-acetylmuramoyl-(N-acetylglucosamine)-L-alanyl-gamma-D-glutamyl-L-lysyl-D-alanyl-D-alanine => Undecaprenyl-diphospho-N-acetylmuramoyl-(N-acetylglucosamine)-L-alanyl-D-isoglutaminyl-L-lysyl-D-alanyl-D-alanine. ATP + Undecaprenyl-diphospho-N-acetylmuramoyl-(N-acetylglucosamine)-L-alanyl-gamma-D-glutamyl-L-lysyl-D-alanyl-D-alanine + Ammonia <=> ADP + Orthophosphate + Undecaprenyl-diphospho-N-acetylmuramoyl-(N-acetylglucosamine)-L-alanyl-D-isoglutaminyl-L-lysyl-D-alanyl-D-alanine (R05030, EC 6.3.5.13). Catalysed by lipid II isoglutaminyl synthase (glutamine-hydrolysing): AFR_09955; lipid II isoglutaminyl synthase (glutamine-hydrolysing): AFR_09960.
* UDP-N-acetylmuramoyl-L-alanyl-D-glutamate => UDP-N-acetylmuramoyl-L-alanyl-gamma-D-glutamyl-meso-2,6-diaminopimelate. ATP + UDP-N-acetylmuramoyl-L-alanyl-D-glutamate + meso-2,6-Diaminoheptanedioate <=> ADP + Orthophosphate + UDP-N-acetylmuramoyl-L-alanyl-gamma-D-glutamyl-meso-2,6-diaminopimelate (R02788, EC 6.3.2.13). Catalysed by UDP-N-acetylmuramoyl-L-alanyl-D-glutamate--2,6-diaminopimelate ligase: AFR_09990.
* UDP-N-acetylmuramoyl-L-alanyl-gamma-D-glutamyl-meso-2,6-diaminopimelate + D-Alanyl-D-alanine => UDP-N-acetylmuramoyl-L-alanyl-D-glutamyl-6-carboxy-L-lysyl-D-alanyl-D-alanine. ATP + UDP-N-acetylmuramoyl-L-alanyl-gamma-D-glutamyl-meso-2,6-diaminopimelate + D-Alanyl-D-alanine <=> ADP + Orthophosphate + UDP-N-acetylmuramoyl-L-alanyl-D-glutamyl-6-carboxy-L-lysyl-D-alanyl-D-alanine (R04617, EC 6.3.2.10). Catalysed by UDP-N-acetylmuramoyl-tripeptide--D-alanyl-D-alanine ligase: AFR_10845, AFR_09995.
* UDP-N-acetylmuramoyl-L-alanyl-D-glutamyl-6-carboxy-L-lysyl-D-alanyl-D-alanine + di-trans,poly-cis-Undecaprenyl phosphate => Undecaprenyl-diphospho-N-acetylmuramoyl-L-alanyl-D-glutamyl-meso-2,6-diaminopimeloyl-D-alanyl-D-alanine. UDP-N-acetylmuramoyl-L-alanyl-D-glutamyl-6-carboxy-L-lysyl-D-alanyl-D-alanine + di-trans,poly-cis-Undecaprenyl phosphate <=> UMP + Undecaprenyl-diphospho-N-acetylmuramoyl-L-alanyl-D-glutamyl-meso-2,6-diaminopimeloyl-D-alanyl-D-alanine (R05630, EC 2.7.8.13). Catalysed by phospho-N-acetylmuramoyl-pentapeptide-transferase: mraY.
* Undecaprenyl-diphospho-N-acetylmuramoyl-L-alanyl-D-glutamyl-meso-2,6-diaminopimeloyl-D-alanyl-D-alanine => Undecaprenyl-diphospho-N-acetylmuramoyl-(N-acetylglucosamine)-L-alanyl-D-glutamyl-meso-2,6-diaminopimeloyl-D-alanyl-D-alanine. Undecaprenyl-diphospho-N-acetylmuramoyl-L-alanyl-D-glutamyl-meso-2,6-diaminopimeloyl-D-alanyl-D-alanine + UDP-N-acetyl-alpha-D-glucosamine <=> Undecaprenyl-diphospho-N-acetylmuramoyl-(N-acetylglucosamine)-L-alanyl-D-glutamyl-meso-2,6-diaminopimeloyl-D-alanyl-D-alanine + UDP (R05032, EC 2.4.1.227). Catalysed by UDP-N-acetylglucosamine--N-acetylmuramyl-(pentapeptide) pyrophosphoryl-undecaprenol N-acetylglucosamine transferase: AFR_10010.
* UDP-N-acetylmuramoyl-L-alanine => UDP-N-acetyl-alpha-D-muramoyl-L-alanyl-L-glutamate. ATP + UDP-N-acetylmuramoyl-L-alanine + L-Glutamate <=> ADP + Orthophosphate + UDP-N-acetyl-alpha-D-muramoyl-L-alanyl-L-glutamate (R12272, EC 6.3.2.53). Catalysed by UDP-N-acetylmuramoyl-L-alanine---L-glutamate ligase: murD (AFR_11175).
* UDP-N-acetyl-alpha-D-muramoyl-L-alanyl-L-glutamate => UDP-N-acetylmuramoyl-L-alanyl-D-glutamate. ATP + UDP-N-acetyl-alpha-D-muramoyl-L-alanyl-L-glutamate + H2O <=> AMP + Diphosphate + UDP-N-acetylmuramoyl-L-alanyl-D-glutamate (R12271, EC 5.1.1.23). Catalysed by UDP-N-acetyl-alpha-D-muramoyl-L-alanyl-L-glutamate epimerase: AFR_11170.
* UDP-N-acetyl-3-(1-carboxyvinyl)-D-glucosamine => UDP-N-acetylmuramate. UDP-N-acetylmuramate + NADP+ <=> UDP-N-acetyl-3-(1-carboxyvinyl)-D-glucosamine + NADPH + H+ (R03192, EC 1.3.1.98). Catalysed by UDP-N-acetylmuramate dehydrogenase: murB.
* D-Alanine <=> D-Alanyl-D-alanine. ATP + 2 D-Alanine <=> ADP + Orthophosphate + D-Alanyl-D-alanine (R01150, EC 6.3.2.4). Catalysed by D-alanine-D-alanine ligase: ddl (AFR_36615), AFR_42955.
* di-trans,poly-cis-Undecaprenyl diphosphate => di-trans,poly-cis-Undecaprenyl phosphate. di-trans,poly-cis-Undecaprenyl diphosphate + H2O <=> di-trans,poly-cis-Undecaprenyl phosphate + Orthophosphate (R05627, EC 3.6.1.27). Catalysed by undecaprenyl-diphosphatase: AFR_21310.

Other genes on the map
* AFR_09985: putative penicillin-binding protein [K03587; EC 3.4.16.4]
* AFR_00285: putative penicillin-binding protein [K05364]
* AFR_31840: putative D-alanyl-D-alanine carboxypeptidase [K07258; EC 3.4.16.4]
* AFR_41560: D-alanyl-D-alanine carboxypeptidase / D-alanyl-D-alanine-endopeptidase (penicillin-binding protein 4) [K07259; EC 3.4.16.4, 3.4.21.-]
* AFR_15495: Extracellular matrix-binding protein ebhB [K07260; EC 3.4.17.14]
* AFR_09000: putative D-alanyl-D-alanine carboxypeptidase [K07260; EC 3.4.17.14]
